Oxidative phosphorylation in Colletotrichum musicola

Class: Energy metabolism. Proteins placed by automatic annotation (unreviewed entries).

Other members. Genes: CMUS01_10871 (A0A8H6K271), CMUS01_10137 (A0A8H6K597), CMUS01_07868 (A0A8H6KES6)
